EMBL GEMs Pedobacter ruber DSM 24536: Aromatic Compounds Degradation, B Ketoadipate pathway
Organism: Pedobacter ruber DSM 24536
3 reactions and 2 genes.
The model file names no subsystems; reactions are grouped by the subsystem or pathway that their identifiers have in BiGG, VMH, KEGG or MetaCyc, so a group may be only a fragment of its pathway.

reaction | equation | compartment | EC | gene rule | PMID
3-oxoadipate enol-lactone hydrolase | H2O + 5-Oxo-4,5-dihydrofuran-2-acetate => H+ + 3-Oxoadipate | cytosol | 3.1.1.24 | WP_090701063.1 or WP_090704437.1 | -
Protocatechuate 3 4 dioxygenase | O2 + 3,4-Dihydroxybenzoate => 2 H+ + Cis,cis-Butadiene-1,2,4-tricarboxylate | cytosol | 1.13.11.3 | - | -
MUCCY kt | H+ + Cis,cis-Butadiene-1,2,4-tricarboxylate => 4-Carboxymuconolactone | cytosol | 5.5.1.2 | - | -